Organism: Oryza sativa Japonica Group
Source: MapMan bin assignment (MapMan store resource 541)

Genes assigned to this bin (6):
- LOC4332955 (transmembrane emp24 domain-containing protein p24delta9)
- LOC4330850 (transmembrane emp24 domain-containing protein p24delta3)
- LOC4347237 (transmembrane emp24 domain-containing protein p24delta4)
- LOC4344005 (transmembrane emp24 domain-containing protein p24delta9)
- LOC9270833 (transmembrane emp24 domain-containing protein p24delta9)
- LOC4340456 (transmembrane emp24 domain-containing protein p24delta3)

MapMan bin: Vesicle trafficking > anterograde trafficking > protein cargo receptor activities > P24 GPI-anchor protein cargo receptor complex > component p24-delta
Identifier: 22.1.2.1.2
Parent bin: Vesicle trafficking > anterograde trafficking > protein cargo receptor activities > P24 GPI-anchor protein cargo receptor complex
